guanosine ribonucleotides de novo biosynthesis

Organism: Camellia sinensis
Source: TeaCyc enzyme list, placed on PMN pathways by enzyme name (computationally predicted pathway/genome database)

Identifier: PWY-7221
Pathway class: Purine Riboucleotide De Novo Biosynthesis
Part of: superpathway of purine nucleotides de novo biosynthesis I; superpathway of guanosine nucleotides de novo biosynthesis I
Linked pathways: IMP -> Inosine-5'-phosphate Biosynthesis; GDP -> guanosine deoxyribonucleotides de novo biosynthesis I; GTP -> guanosine deoxyribonucleotides de novo biosynthesis II
Evidence in the reference record: experimental

Summary (from the reference record of this pathway):
The first purine nucleotide that is synthesized de novo is IMP. IMP is converted to XMP by the enzyme inosine 5'-monophosphate dehydrogenase, and the latter is converted to the first guanosine nucleotide, GMP, by the action of GMP synthetase, an enzyme that can use either glutamine or ammonia as substrate. GMP is phosphorylated to GDP and subsequently to GTP by the enzymes guanylate kinase and nucleoside diphosphate kinase, respectively. In bacterial systems genetic studies indicate that the majority of de novo purine biosynthetic genes are unlinked but may act as a single unit of regulation controlled by the `purR' repressor protein [PMID 2404765].

Steps:
1. IMP + H2O + NAD+ <=> XMP + NADH + H+ (EC 1.1.1.205; IMP-DEHYDROG-RXN)
   enzyme: inosine 5'-monophosphate dehydrogenase, encoded by CSS0025898, CSS0006105, CSS0007137, CSS0010168, CSS0030196
2. XMP + H2O + L-glutamine + ATP => 2 H+ + L-glutamate + GMP + diphosphate + AMP (EC 6.3.5.2; GMP-SYN-GLUT-RXN)
   enzyme: xanthosine-5'-phosphate:L-glutamine amido-ligase (AMP-forming), encoded by CSS0007959, CSS0014359
3. ATP + GMP <=> ADP + GDP (EC 2.7.4.8; GUANYL-KIN-RXN)
   enzyme: guanylate kinase, encoded by CSS0003950, CSS0026299, CSS0011749
4. ATP + GDP => ADP + GTP (EC 2.7.4.6; GDPKIN-RXN)
   no enzyme is linked to this step in the database

Genes (10): CSS0025898, CSS0006105, CSS0007137, CSS0010168, CSS0030196, CSS0007959, CSS0014359, CSS0003950, CSS0026299, CSS0011749
